L-leucine biosynthesis in Mucilaginibacter ginkgonis

Class: Amino-acid biosynthesis. Proteins placed by automatic annotation (unreviewed entries).

Sub-pathway: L-leucine from 3-methyl-2-oxobutanoate
Step 2 of 4: 3-isopropylmalate dehydratase (EC 4.2.1.33). Genes: leuC (GO620_013095, A0A6I4I319), leuD (GO620_013100, A0A6I4I7H3)
  (2R,3S)-3-isopropylmalate = (2S)-2-isopropylmalate [RHEA:32287]
Step 3 of 4: 3-isopropylmalate dehydrogenase (EC 1.1.1.85). Genes: leuB (GO620_013105, A0A6I4I5J5)
  (2R,3S)-3-isopropylmalate + NAD(+) = 4-methyl-2-oxopentanoate + CO2 + NADH [RHEA:32271]
Step 4 of 4: branched-chain-amino-acid transaminase (EC 2.6.1.42). Genes: GO620_011275 (A0A6I4INS2)
  L-isoleucine + 2-oxoglutarate = (S)-3-methyl-2-oxopentanoate + L-glutamate [RHEA:24801]
  L-valine + 2-oxoglutarate = 3-methyl-2-oxobutanoate + L-glutamate [RHEA:24813]
  L-leucine + 2-oxoglutarate = 4-methyl-2-oxopentanoate + L-glutamate [RHEA:18321]
